Target: KRTDAP
Organism: Homo sapiens
Evidence: text mining, prediction, high-throughput screens or automatic expansion of pathway diagrams; not curated as such by hand
Identifier: P60985
Protein name: Keratinocyte differentiation-associated protein

Text-mined or predicted regulation:
- Transcription factors without a cited paper, each regulates transcription of KRTDAP: BATF, BCL11A, BCL3, BCLAF1, CHD2, E2F6, EBF1, EP300, HDAC2, IRF4, MAX, MEF2A, MEF2C, NFKB1, NRF1, PAX5, PBX3, POU2F2, RAD21, RXRA, SMARCB1, SMC3, SP1, SPI1, SRF, STAT3, TAL1, TBP, TCF12, USF1, USF2, WRNIP1, YY1, ZEB1, ZNF143 [ENCODE-distal]; CBX2, NR5A2 [ReMap, DoRothEA confidence D]; CEBPA, FOXA1, GATA3, HNF4A, TFAP2C, ZNF263 [PAZAR, DoRothEA confidence D]; CTCF, EGR1 [ENCODE-distal, PAZAR, DoRothEA confidence D]

Intercellular roles and location: ecm, intracellular, secreted